N(7)-methylguanine-tRNA biosynthesis in Xenorhabdus eapokensis

Class: tRNA modification. Proteins placed by automatic annotation (unreviewed entries).

Member: tRNA (guanine(46)-N(7))-methyltransferase (EC 2.1.1.33). Genes: trmB (Xedl_02035, A0A1Q5TRU3)
  guanosine(46) in tRNA + S-adenosyl-L-methionine = N(7)-methylguanosine(46) in tRNA + S-adenosyl-L-homocysteine [RHEA:42708]
